NAD Metabolism in Hymenobacter psychrotolerans DSM 18569
Subsystem of EMBL GEMs Hymenobacter psychrotolerans DSM 18569, a genome-scale metabolic model of Hymenobacter psychrotolerans DSM 18569. It holds 5 reactions and 4 genes.
The model file names no subsystems; reactions are grouped by the subsystem or pathway that their identifiers have in BiGG, VMH, KEGG or MetaCyc, so a group may be only a fragment of its pathway.

reaction | equation | compartment | EC | gene rule | PMID
Nicotinamide ribonucleotide phosphohydrolase | H2O + NMN -> Phosphate + N Ribosylnicotinamide C11H15N2O5 | cytosol | 3.1.3.5 | WP_084548825.1 or WP_084548858.1 or WP_084549023.1 | -
Purine nucleoside phosphorylase | Phosphate + N Ribosylnicotinamide C11H15N2O5 <-> H+ + Nicotinamide + Alpha-D-Ribose 1-phosphate | cytosol | 2.4.2.1 | WP_073286372.1 | -
Nucleotide phosphatase | H+ + Nicotinate + Alpha-D-Ribose 1-phosphate -> Phosphate + Nicotinate D-ribonucleoside | cytosol | 2.4.2.1 | WP_073286372.1 | -
Nicotinate D-ribonucleotide synthase (ATP) | ATP + Nicotinate D-ribonucleoside -> ADP + H+ + Nicotinate D-ribonucleotide | cytosol | 2.7.1.173 | WP_084549023.1 | -
5'-nucleotidase | H2O + Nicotinate D-ribonucleotide -> Phosphate + Nicotinate D-ribonucleoside | cytosol | 3.1.3.5 | WP_084548825.1 or WP_084548858.1 | -

Genes: WP_084549023.1, WP_084548825.1, WP_084548858.1, WP_073286372.1